# Cytoskeleton organisation > nuclear dynamics > nuclear shape determination > regulatory factor (SUN3/4/5)

Organism: Chlamydomonas reinhardtii
Source: MapMan bin assignment (PLAZA 5.0)

Genes assigned to this bin (1):
- CHLRE_12g517300v5 (uncharacterized protein)

Identifier: 20.4.3.4
Parent bin: Cytoskeleton organisation > nuclear dynamics > nuclear shape determination
